Organism: Coffea canephora
Source: MapMan bin assignment (PLAZA 5.0)

Genes assigned to this bin (1):
- Cc01_g20520

MapMan bin: Solute transport > carrier-mediated transport > CDF superfamily > CDF family > iron/zinc cation transporter (Fe/Zn-CDF)
Identifier: 24.2.9.2.1
Parent bin: Solute transport > carrier-mediated transport > CDF superfamily > CDF family
